EMBL GEMs Alkalispirochaeta alkalica DSM 8900: Sterol Biosynthesis
Organism: Alkalispirochaeta alkalica DSM 8900
6 reactions and 2 genes.
The model file names no subsystems; reactions are grouped by the subsystem or pathway that their identifiers have in BiGG, VMH, KEGG or MetaCyc, so a group may be only a fragment of its pathway.

reaction | equation | compartment | EC | gene rule | PMID
MEVK1: Mevalonate kinase  atp | ATP + R Mevalonate -> ADP + H+ + R 5 Phosphomevalonate | cytosol | 2.7.1.36 | WP_018525812.1 | -
PMEVK: Phosphomevalonate kinase | ATP + R 5 Phosphomevalonate -> ADP + R 5 Diphosphomevalonate | cytosol | 2.7.4.2 | - | -
DPMVD: Diphosphomevalonate decarboxylase | ATP + R 5 Diphosphomevalonate -> ADP + CO2 + Isopentenyl diphosphate + Phosphate | cytosol | 4.1.1.33 | WP_083914456.1 | -
MEVK2: Mevalonate kinase  ctp | CTP + R Mevalonate -> CDP + H+ + R 5 Phosphomevalonate | cytosol | 2.7.1.36 | WP_018525812.1 | -
MEVK3: Mevalonate kinase  gtp | GTP + R Mevalonate -> GDP + H+ + R 5 Phosphomevalonate | cytosol | 2.7.1.36 | WP_018525812.1 | -
MEVK4: Mevalonate kinase  utp | UTP + R Mevalonate -> H+ + UDP + R 5 Phosphomevalonate | cytosol | 2.7.1.36 | WP_018525812.1 | -

Genes: WP_083914456.1, WP_018525812.1